Organism: Nitrolancea hollandica Lb. Proteins placed by automatic annotation (unreviewed entries).

Sub-pathway: 7,8-dihydroneopterin triphosphate from GTP
Step 1 of 1: GTP cyclohydrolase I (EC 3.5.4.16). Genes: folE (NITHO_1580015, I4EDP4)
  GTP + H2O = 7,8-dihydroneopterin 3'-triphosphate + formate + H(+) [RHEA:17473]

Pathway: 7,8-dihydroneopterin triphosphate biosynthesis (cofactor biosynthesis) in Nitrolancea hollandica Lb.
